Methane metabolism - Lacticaseibacillus chiayiensis
KEGG pathway lchi00680
Organism: Lacticaseibacillus chiayiensis (Prokaryotes > Bacteria > Bacilli > Lacticaseibacillus)
Projected from a reference pathway through KEGG orthologs, so not all of it need apply to this organism.
Class: Metabolism > Energy metabolism

Formaldehyde assimilation, ribulose monophosphate pathway (module M00345, complete in this genome)
1) D-Ribulose 5-phosphate + Formaldehyde <=> D-arabino-Hex-3-ulose 6-phosphate (R05338, EC 4.1.2.43). Catalysed by 3-hexulose-6-phosphate synthase: KG086_13075.
2) D-arabino-Hex-3-ulose 6-phosphate <=> D-Fructose 6-phosphate (R05339, EC 5.3.1.27). Catalysed by 6-phospho-3-hexuloisomerase: hxlB (KG086_13080).
3) D-Fructose 6-phosphate => D-Fructose 1,6-bisphosphate. ATP + D-Fructose 6-phosphate <=> ADP + D-Fructose 1,6-bisphosphate (R00756, EC 2.7.1.11). Catalysed by 6-phosphofructokinase 1: pfkA (KG086_05935).
4) D-Fructose 1,6-bisphosphate <=> D-Glyceraldehyde 3-phosphate. D-Fructose 1,6-bisphosphate <=> Glycerone phosphate + D-Glyceraldehyde 3-phosphate (R01068, EC 4.1.2.13). Catalysed by fructose-bisphosphate aldolase, class II: KG086_01505, fba (KG086_01865).

Further reactions
- Glycine => L-Serine. 5,10-Methylenetetrahydrofolate + Glycine + H2O <=> Tetrahydrofolate + L-Serine (R00945, EC 2.1.2.1). Catalysed by glycine hydroxymethyltransferase: KG086_04925.
- 2-Phospho-D-glycerate <=> Phosphoenolpyruvate. 2-Phospho-D-glycerate <=> Phosphoenolpyruvate + H2O (R00658, EC 4.2.1.11). Catalysed by enolase 1/2/3: eno (KG086_04040).
- Acetate <=> Acetyl phosphate. ATP + Acetate <=> ADP + Acetyl phosphate (R00315, EC 2.7.2.1). Catalysed by acetate kinase: KG086_00725, KG086_09580.
- Acetyl phosphate <=> Acetyl-CoA. Acetyl-CoA + Orthophosphate <=> CoA + Acetyl phosphate (R00230, EC 2.3.1.8). Catalysed by phosphate acetyltransferase: pta (KG086_04145).
- D-Fructose 1,6-bisphosphate => D-Fructose 6-phosphate. D-Fructose 1,6-bisphosphate + H2O <=> D-Fructose 6-phosphate + Orthophosphate (R00762, EC 3.1.3.11). Catalysed by fructose-1,6-bisphosphatase III: KG086_08850.
- L-Serine => 5,10-Methylenetetrahydromethanopterin. L-Serine + 5,6,7,8-Tetrahydromethanopterin <=> 5,10-Methylenetetrahydromethanopterin + Glycine + H2O (R09099, EC 2.1.2.1). Catalysed by glycine hydroxymethyltransferase: KG086_04925.
- 2-Phospho-D-glycerate <=> 3-Phospho-D-glycerate (R01518, EC 5.4.2.11). Catalysed by 2,3-bisphosphoglycerate-dependent phosphoglycerate mutase: KG086_09390, KG086_10355.

Modules complete in this genome
- Formaldehyde assimilation, ribulose monophosphate pathway (M00345)
